DNA replication in Micromonospora rosaria

Class: Genetic information processing. Proteins placed by automatic annotation (unreviewed entries).

Member: ribonucleoside-diphosphate reductase (EC 1.17.4.1). Genes: AWW66_29990 (A0A136PJ16), AWW66_29985 (A0A136PJ21), AWW66_10495 (A0A136PV66)
  a 2'-deoxyribonucleoside 5'-diphosphate + [thioredoxin]-disulfide + H2O = a ribonucleoside 5'-diphosphate + [thioredoxin]-dithiol [RHEA:23252]
